MapMan bin: Chromatin organisation > nucleosome remodeling > ISWI chromatin remodeling complexes > ISWI-CDM complex
Species: Salvia bowleyana
Database: MapMan bin assignment (PLAZA 5.0)
Identifier: 12.4.2.2
Parent bin: Chromatin organisation > nucleosome remodeling > ISWI chromatin remodeling complexes
Child terms with annotated genes: Chromatin organisation > nucleosome remodeling > ISWI chromatin remodeling complexes > ISWI-CDM complex > component MSI3 (1)

Chromatin organisation > nucleosome remodeling > ISWI chromatin remodeling complexes > ISWI-CDM complex > component MSI3 (1):
SalBow1G5728
